Folate transport and metabolism - Kwoniella shivajii
KEGG pathway ksh04981
Organism: Kwoniella shivajii (Eukaryotes > Fungi > Basidiomycetes > Tremellomycetes)
Projected from a reference pathway through KEGG orthologs, so not all of it need apply to this organism.
Class: Organismal Systems > Digestive system

Genes
- IL334_000019 (87952150): (RefSeq) 5-formyltetrahydrofolate cyclo-ligase [K01934; EC 6.3.3.2]
- IL334_005652 (87957782): (RefSeq) uncharacterized protein [K00288; EC 1.5.1.5, 3.5.4.9, 6.3.4.3]
- IL334_003517 (87955648): (RefSeq) methylenetetrahydrofolate reductase [K25004; EC 1.5.1.53]
- IL334_007573 (87959703): (RefSeq) methylenetetrahydrofolate reductase [K25004; EC 1.5.1.53]
- IL334_002327 (87954458): (RefSeq) uncharacterized protein [K05665; EC 7.6.2.3]
